Redox homeostasis > enzymatic reactive oxygen scavenging > superoxide dismutase activities > iron superoxide dismutase (FSD)
Lupinus albus, MapMan bin assignment (PLAZA 5.0)

Identifier: 10.2.1.1
Parent bin: Redox homeostasis > enzymatic reactive oxygen scavenging > superoxide dismutase activities

Genes assigned to this bin (2):
- Lalb_Chr07g0193511
- Lalb_Chr03g0036511
